# Lipid metabolism > phytosterol metabolism > plant sterol pathway > sterol delta24 reductase

Organism: Solanum lycopersicum
Source: MapMan bin assignment (MapMan store resource 539)

Genes assigned to this bin (2):
- LOC543937 (sterol side chain reductase)
- SSR2 (succinic semialdehyde reductase isoform2)

Identifier: 5.5.1.7
Parent bin: Lipid metabolism > phytosterol metabolism > plant sterol pathway
